Ether lipid biosynthesis in Drosophila erecta

Class: Glycerolipid metabolism. Proteins placed by automatic annotation (unreviewed entries).

Member: alkylglycerone-phosphate synthase (EC 2.5.1.26). Genes: Dere\GG22382 (Dere_GG22382, B3NQQ2)
  a long chain fatty alcohol + a 1-acylglycerone 3-phosphate = a 1-O-alkylglycerone 3-phosphate + a long-chain fatty acid + H(+) [RHEA:36171]
